Gut microbiome atlas model msp_1801: Benzoate degradation
Organism: Haemophilus parahaemolyticus (metagenomic species pangenome msp_1801)
3 reactions.
The model file names no subsystems; reactions are grouped by the subsystem or pathway that their identifiers have in BiGG, VMH, KEGG or MetaCyc, so a group may be only a fragment of its pathway.

reaction | equation | compartment | EC | gene rule | PMID
4-hydroxybenzoate,NADPH:oxygen oxidoreductase (1-hydroxylating, | NADPH + O2 + 2 H+ + 4-Hydroxybenzoate => H2O + NADP + CO2 + Quinol | cytosol | 1.14.13.64 | - | -
Glutaconyl-1-CoA carboxy-lyase | H+ + Glutaconyl-1-CoA => CO2 + Crotonyl-CoA | cytosol | 4.1.1.70 | - | -
3-hydroxypimeloyl-CoA:NAD+ oxidoreductase | NADH + H+ + 3-Ketopimelyl-CoA => NAD + 3-Hydroxypimelyl-CoA | cytosol | 1.1.1.259 | - | -